Organism: Crassaminicella thermophila. Proteins placed by automatic annotation (unreviewed entries).

Sub-pathway: L-threonine from L-aspartate
Step 1 of 5: aspartate kinase (EC 2.7.2.4). Genes: FQB35_01025 (A0A5C0SAK7), FQB35_02720 (A0A5C0SB98), dapG (FQB35_07445, A0A5C0SD92)
  L-aspartate + ATP = 4-phospho-L-aspartate + ADP [RHEA:23776]
Step 2 of 5: aspartate-semialdehyde dehydrogenase (EC 1.2.1.11). Genes: asd (FQB35_09440, A0A5C0SFP3)
  L-aspartate 4-semialdehyde + phosphate + NADP(+) = 4-phospho-L-aspartate + NADPH + H(+) [RHEA:24284]
Step 3 of 5: homoserine dehydrogenase (EC 1.1.1.3). Genes: FQB35_05325 (A0A5C0SEV9)
  L-homoserine + NADP(+) = L-aspartate 4-semialdehyde + NADPH + H(+) [RHEA:15761]
Step 4 of 5: homoserine kinase (EC 2.7.1.39). Genes: thrB (FQB35_01455, A0A5C0SD43)
  L-homoserine + ATP = O-phospho-L-homoserine + ADP + H(+) [RHEA:13985]

Pathway: L-threonine biosynthesis (amino-acid biosynthesis) in Crassaminicella thermophila.
